MapMan bin: RNA biosynthesis > transcriptional activation > TUB transcription factor
Species: Ostreococcus lucimarinus
Database: MapMan bin assignment (Mercator4 X4, Ensembl Plants 39)
Identifier: 15.7.21
Parent bin: RNA biosynthesis > transcriptional activation

Genes assigned to this bin (1):
- OSTLU_44336 (hypothetical protein)
